Pathway: Tight junction - Gallus gallus (chicken)
KEGG pathway gga04530
Organism: Gallus gallus (chicken) (Eukaryotes > Animals > Birds > Galliformes)
The steps and any description are KEGG's general ones. This genome's genes are matched to them by orthology.
Class: Cellular Processes > Cellular community - eukaryotes

Tight junctions (TJs) are essential for establishing a selectively permeable barrier to diffusion through the paracellular space between neighboring cells. TJs are composed of at least three types of transmembrane protein -occludin, claudin and junctional adhesion molecules (JAMs)- and a cytoplasmic 'plaque' consisting of many different proteins that form large complexes. These are proposed to be involved in junction assembly, barrier regulation, cell polarity, gene transcription, and other pathways.

## Interactions and regulation (reference wiring, genes placed by orthology)
Key: -> activation, -| inhibition, => induced expression, =| repressed expression, --- binding, -+- dissociation, ..> indirect effect, -/- lost interaction, ... state change.
CLDN15 group (CLDN15, CLDN10, CLDN14, CLDN20, CLDN1, CLDN17, CLDN2, CLDN11, CLDN5, CLDN3, CLDN8, CLDN25, CLDN18, CLDN16, CLDN23, CLDN34, CLDN22, CLDN4, CLDN19, CLDN16L, CLDN12, CLDN9, 100858925 [CLDN]) --- CLDN15 group
OCLN --- OCLN
JAM2/JAM3 --- JAM2/JAM3

## Genes
CLDN15 (424768): claudin-15 isoform X2 [K06087]
CLDN10 (418790): claudin-10 isoform 1 precursor [K06087]
CLDN14 (427982): claudin-14 [K06087]
CLDN20 (769340): claudin-20 [K06087]
CLDN1 (424910): claudin-1 [K06087]
CLDN17 (427973): claudin-8 [K06087]
CLDN2 (422292): claudin-2 [K06087]
CLDN11 (424990): claudin-11 [K06087]
CLDN5 (374028): claudin-5 [K06087]
CLDN3 (374029): claudin-3 [K06087]
CLDN8 (427974): claudin-8 [K06087]
CLDN25 (428245): putative claudin-25 [K06087]
CLDN18 (429135): claudin-18 isoform X2 [K06087]
CLDN16 (429147): claudin-16 [K06087]
CLDN23 (428756): claudin-23 [K06087]
CLDN34 (101749507): claudin-34 [K06087]
CLDN22 (100858888): claudin-22-like [K06087]
CLDN4 (395144): claudin-4 [K06087]
CLDN19 (769245): claudin-19 [K06087]
100858925: claudin-22-like [K06087]
CLDN16L (769267): claudin-16-like [K06087]
CLDN12 (771872): claudin-12 [K06087]
CLDN9 (417474): claudin-3 [K06087]
OCLN (396026): occludin [K06088]
JAM2 (418476): junctional adhesion molecule [K06735]
JAM3 (419736): junctional adhesion molecule [K06785]
